Organism: Zoysia pacifica
Source: PlantRegMap (part 2 of 2)

Genes with the motif in their promoter, continued:
Zpz_sc01009.1.g00040.1.am.mk, Zpz_sc01017.1.g00070.1.sm.mk, Zpz_sc01020.1.g00100.1.sm.mkhc, Zpz_sc01023.1.g00160.1.sm.mkhc, Zpz_sc01028.1.g00170.1.am.mkhc, Zpz_sc01043.1.g00050.1.sm.mkhc, Zpz_sc01046.1.g00080.1.am.mk, Zpz_sc01048.1.g00110.1.am.mk, Zpz_sc01058.1.g00070.1.am.mk, Zpz_sc01066.1.g00080.1.am.mk, Zpz_sc01066.1.g00180.1.am.mk, Zpz_sc01068.1.g00070.1.am.mk, Zpz_sc01069.1.g00120.1.sm.mk, Zpz_sc01074.1.g00050.1.sm.mk, Zpz_sc01084.1.g00070.1.am.mk, Zpz_sc01086.1.g00210.1.am.mkhc, Zpz_sc01086.1.g00220.1.am.mk, Zpz_sc01088.1.g00210.1.sm.mkhc, Zpz_sc01094.1.g00070.1.am.mk, Zpz_sc01095.1.g00060.1.sm.mkhc, Zpz_sc01098.1.g00160.1.sm.mk, Zpz_sc01101.1.g00240.1.am.mk, Zpz_sc01106.1.g00070.1.am.mk, Zpz_sc01106.1.g00130.1.sm.mkhc, Zpz_sc01108.1.g00110.1.am.mk,
Zpz_sc01108.1.g00120.1.am.mk, Zpz_sc01112.1.g00030.1.am.mk, Zpz_sc01115.1.g00070.1.am.mkhc, Zpz_sc01119.1.g00150.1.am.mk, Zpz_sc01120.1.g00030.1.am.mk, Zpz_sc01121.1.g00210.1.am.mk, Zpz_sc01122.1.g00060.1.sm.mkhc, Zpz_sc01122.1.g00070.1.am.mk, Zpz_sc01125.1.g00010.1.am.mk, Zpz_sc01125.1.g00040.1.sm.mk, Zpz_sc01125.1.g00060.1.am.mk, Zpz_sc01128.1.g00130.1.sm.mk, Zpz_sc01129.1.g00150.1.am.mk, Zpz_sc01139.1.g00090.1.am.mk, Zpz_sc01146.1.g00120.1.am.mkhc, Zpz_sc01146.1.g00130.1.sm.mkhc, Zpz_sc01147.1.g00040.1.am.mkhc, Zpz_sc01150.1.g00020.1.am.mk, Zpz_sc01153.1.g00110.1.am.mk, Zpz_sc01161.1.g00100.1.sm.mk, Zpz_sc01161.1.g00190.1.am.mk, Zpz_sc01166.1.g00140.1.am.mk, Zpz_sc01167.1.g00140.1.am.mk, Zpz_sc01169.1.g00080.1.am.mkhc, Zpz_sc01172.1.g00230.1.am.mk,
Zpz_sc01185.1.g00090.1.sm.mk, Zpz_sc01192.1.g00030.1.sm.mkhc, Zpz_sc01196.1.g00240.1.sm.mkhc, Zpz_sc01198.1.g00160.1.am.mk, Zpz_sc01198.1.g00170.1.sm.mkhc, Zpz_sc01201.1.g00190.1.sm.mk, Zpz_sc01202.1.g00080.1.sm.mk, Zpz_sc01202.1.g00200.1.sm.mk, Zpz_sc01203.1.g00100.1.sm.mkhc, Zpz_sc01210.1.g00240.1.am.mk, Zpz_sc01211.1.g00200.1.sm.mkhc, Zpz_sc01215.1.g00110.1.sm.mk, Zpz_sc01216.1.g00030.1.sm.mkhc, Zpz_sc01216.1.g00090.1.sm.mkhc, Zpz_sc01217.1.g00070.1.am.mk, Zpz_sc01220.1.g00220.1.sm.mkhc, Zpz_sc01225.1.g00120.1.am.mk, Zpz_sc01226.1.g00090.1.am.mkhc, Zpz_sc01226.1.g00130.1.am.mk, Zpz_sc01230.1.g00170.1.sm.mk, Zpz_sc01245.1.g00110.1.am.mk, Zpz_sc01245.1.g00120.1.sm.mkhc, Zpz_sc01248.1.g00250.1.sm.mk, Zpz_sc01253.1.g00190.1.sm.mkhc, Zpz_sc01259.1.g00110.1.sm.mkhc,
Zpz_sc01260.1.g00060.1.sm.mkhc, Zpz_sc01266.1.g00010.1.am.mk, Zpz_sc01275.1.g00050.1.am.mk, Zpz_sc01275.1.g00100.1.am.mk, Zpz_sc01280.1.g00060.1.sm.mk, Zpz_sc01281.1.g00070.1.am.mk, Zpz_sc01284.1.g00030.1.am.mkhc, Zpz_sc01287.1.g00070.1.sm.mk, Zpz_sc01289.1.g00080.1.am.mk, Zpz_sc01289.1.g00090.1.am.mk, Zpz_sc01289.1.g00150.1.am.mk, Zpz_sc01291.1.g00170.1.am.mk, Zpz_sc01296.1.g00040.1.sm.mkhc, Zpz_sc01298.1.g00060.1.am.mk, Zpz_sc01298.1.g00070.1.am.mk, Zpz_sc01298.1.g00080.1.am.mk, Zpz_sc01298.1.g00090.1.am.mk, Zpz_sc01301.1.g00090.1.sm.mkhc, Zpz_sc01303.1.g00050.1.am.mk, Zpz_sc01325.1.g00190.1.am.mk, Zpz_sc01328.1.g00030.1.am.mk, Zpz_sc01329.1.g00140.1.sm.mk, Zpz_sc01334.1.g00090.1.sm.mkhc, Zpz_sc01336.1.g00090.1.am.mk, Zpz_sc01344.1.g00080.1.am.mk,
Zpz_sc01350.1.g00030.1.am.mk, Zpz_sc01354.1.g00080.1.sm.mkhc, Zpz_sc01355.1.g00090.1.sm.mk, Zpz_sc01356.1.g00070.1.am.mk, Zpz_sc01356.1.g00080.1.am.mk, Zpz_sc01360.1.g00200.1.am.mk, Zpz_sc01367.1.g00110.1.sm.mk, Zpz_sc01372.1.g00110.1.am.mk, Zpz_sc01381.1.g00060.1.am.mk, Zpz_sc01382.1.g00070.1.sm.mk, Zpz_sc01387.1.g00220.1.am.mk, Zpz_sc01396.1.g00040.1.am.mk, Zpz_sc01397.1.g00060.1.sm.mkhc, Zpz_sc01402.1.g00060.1.sm.mk, Zpz_sc01405.1.g00070.1.sm.mkhc, Zpz_sc01409.1.g00100.1.es.mkhc, Zpz_sc01410.1.g00030.1.sm.mk, Zpz_sc01410.1.g00040.1.am.mk, Zpz_sc01412.1.g00060.1.sm.mkhc, Zpz_sc01413.1.g00090.1.am.mk, Zpz_sc01418.1.g00040.1.sm.mkhc, Zpz_sc01421.1.g00040.1.sm.mk, Zpz_sc01422.1.g00120.1.sm.mkhc, Zpz_sc01428.1.g00020.1.am.mk, Zpz_sc01428.1.g00030.1.am.mk,
Zpz_sc01431.1.g00060.1.am.mk, Zpz_sc01434.1.g00100.1.sm.mkhc, Zpz_sc01435.1.g00060.1.sm.mk, Zpz_sc01436.1.g00060.1.sm.mk, Zpz_sc01439.1.g00040.1.sm.mkhc, Zpz_sc01443.1.g00050.1.sm.mkhc, Zpz_sc01443.1.g00130.1.sm.mk, Zpz_sc01445.1.g00020.1.am.mk, Zpz_sc01446.1.g00010.1.am.mk, Zpz_sc01447.1.g00040.1.am.mk, Zpz_sc01469.1.g00040.1.am.mk, Zpz_sc01470.1.g00060.1.sm.mk, Zpz_sc01470.1.g00110.1.sm.mk, Zpz_sc01480.1.g00060.1.sm.mkhc, Zpz_sc01485.1.g00090.1.sm.mk, Zpz_sc01492.1.g00060.1.am.mk, Zpz_sc01493.1.g00040.1.am.mk, Zpz_sc01500.1.g00050.1.sm.mkhc, Zpz_sc01502.1.g00120.1.am.mk, Zpz_sc01503.1.g00050.1.am.mk, Zpz_sc01505.1.g00010.1.am.mk, Zpz_sc01507.1.g00090.1.sm.mkhc, Zpz_sc01515.1.g00100.1.sm.mkhc, Zpz_sc01515.1.g00110.1.sm.mk, Zpz_sc01516.1.g00020.1.sm.mk,
Zpz_sc01517.1.g00040.1.sm.mk, Zpz_sc01518.1.g00040.1.sm.mkhc, Zpz_sc01519.1.g00010.1.sm.mk, Zpz_sc01522.1.g00060.1.am.mk, Zpz_sc01523.1.g00030.1.am.mk, Zpz_sc01526.1.g00180.1.sm.mk, Zpz_sc01528.1.g00080.1.am.mk, Zpz_sc01528.1.g00110.1.am.mk, Zpz_sc01531.1.g00070.1.am.mk, Zpz_sc01535.1.g00060.1.am.mk, Zpz_sc01539.1.g00130.1.sm.mk, Zpz_sc01574.1.g00070.1.sm.mk, Zpz_sc01578.1.g00090.1.sm.mk, Zpz_sc01584.1.g00090.1.sm.mk, Zpz_sc01585.1.g00010.1.am.mk, Zpz_sc01587.1.g00110.1.am.mk, Zpz_sc01589.1.g00030.1.am.mk, Zpz_sc01593.1.g00020.1.am.mk, Zpz_sc01602.1.g00050.1.am.mkhc, Zpz_sc01603.1.g00030.1.am.mk, Zpz_sc01608.1.g00010.1.am.mk, Zpz_sc01610.1.g00100.1.sm.mk, Zpz_sc01612.1.g00210.1.sm.mkhc, Zpz_sc01617.1.g00050.1.am.mk, Zpz_sc01623.1.g00020.1.sm.mk,
Zpz_sc01626.1.g00060.1.am.mk, Zpz_sc01630.1.g00050.1.am.mk, Zpz_sc01642.1.g00150.1.sm.mkhc, Zpz_sc01645.1.g00110.1.sm.mk, Zpz_sc01650.1.g00010.1.sm.mk, Zpz_sc01657.1.g00050.1.am.mk, Zpz_sc01661.1.g00020.1.am.mk, Zpz_sc01662.1.g00230.1.am.mk, Zpz_sc01675.1.g00050.1.am.mk, Zpz_sc01680.1.g00160.1.am.mk, Zpz_sc01682.1.g00010.1.sm.mkhc, Zpz_sc01690.1.g00020.1.sm.mk, Zpz_sc01697.1.g00040.1.am.mk, Zpz_sc01708.1.g00070.1.sm.mkhc, Zpz_sc01709.1.g00060.1.sm.mkhc, Zpz_sc01709.1.g00070.1.sm.mkhc, Zpz_sc01712.1.g00030.1.sm.mk, Zpz_sc01717.1.g00160.1.am.mk, Zpz_sc01717.1.g00170.1.am.mk, Zpz_sc01731.1.g00110.1.am.mk, Zpz_sc01753.1.g00060.1.sm.mk, Zpz_sc01754.1.g00030.1.sm.mkhc, Zpz_sc01759.1.g00080.1.am.mk, Zpz_sc01771.1.g00020.1.am.mk, Zpz_sc01771.1.g00030.1.am.mk,
Zpz_sc01776.1.g00130.1.am.mk, Zpz_sc01779.1.g00010.1.am.mk, Zpz_sc01779.1.g00020.1.sm.mkhc, Zpz_sc01784.1.g00120.1.sm.mkhc, Zpz_sc01785.1.g00160.1.am.mk, Zpz_sc01790.1.g00010.1.sm.mkhc, Zpz_sc01792.1.g00100.1.am.mk, Zpz_sc01802.1.g00030.1.sm.mkhc, Zpz_sc01819.1.g00060.1.am.mk, Zpz_sc01822.1.g00040.1.am.mk, Zpz_sc01824.1.g00190.1.am.mkhc, Zpz_sc01837.1.g00090.1.sm.mk, Zpz_sc01838.1.g00040.1.am.mk, Zpz_sc01843.1.g00040.1.am.mk, Zpz_sc01843.1.g00120.1.sm.mkhc, Zpz_sc01849.1.g00070.1.am.mk, Zpz_sc01857.1.g00020.1.am.mk, Zpz_sc01860.1.g00140.1.am.mk, Zpz_sc01866.1.g00050.1.am.mk, Zpz_sc01882.1.g00090.1.am.mkhc, Zpz_sc01882.1.g00100.1.sm.mkhc, Zpz_sc01884.1.g00120.1.am.mk, Zpz_sc01884.1.g00140.1.sm.mkhc, Zpz_sc01890.1.g00030.1.am.mk, Zpz_sc01892.1.g00070.1.am.mk,
Zpz_sc01896.1.g00060.1.sm.mkhc, Zpz_sc01898.1.g00040.1.am.mk, Zpz_sc01900.1.g00140.1.sm.mk, Zpz_sc01904.1.g00010.1.sm.mk, Zpz_sc01905.1.g00050.1.am.mkhc, Zpz_sc01919.1.g00020.1.sm.mk, Zpz_sc01923.1.g00040.1.am.mk, Zpz_sc01928.1.g00100.1.sm.mk, Zpz_sc01932.1.g00020.1.am.mk, Zpz_sc01936.1.g00110.1.sm.mk, Zpz_sc01938.1.g00080.1.sm.mk, Zpz_sc01939.1.g00150.1.sm.mkhc, Zpz_sc01939.1.g00160.1.sm.mk, Zpz_sc01945.1.g00060.1.sm.mkhc, Zpz_sc01945.1.g00080.1.am.mkhc, Zpz_sc01949.1.g00010.1.sm.mk, Zpz_sc01953.1.g00020.1.am.mk, Zpz_sc01955.1.g00130.1.sm.mkhc, Zpz_sc01968.1.g00070.1.am.mk, Zpz_sc01971.1.g00050.1.am.mk, Zpz_sc01972.1.g00020.1.sm.mkhc, Zpz_sc01973.1.g00070.1.am.mk, Zpz_sc01975.1.g00040.1.sm.mk, Zpz_sc01976.1.g00080.1.sm.mk, Zpz_sc01976.1.g00090.1.sm.mkhc,
Zpz_sc01977.1.g00130.1.am.mk, Zpz_sc01992.1.g00060.1.am.mk, Zpz_sc01993.1.g00050.1.sm.mkhc, Zpz_sc01999.1.g00060.1.am.mk, Zpz_sc02008.1.g00020.1.am.mk, Zpz_sc02009.1.g00070.1.sm.mkhc, Zpz_sc02013.1.g00130.1.sm.mk, Zpz_sc02019.1.g00040.1.sm.mk, Zpz_sc02028.1.g00060.1.am.mkhc, Zpz_sc02029.1.g00070.1.am.mk, Zpz_sc02054.1.g00070.1.am.mk, Zpz_sc02059.1.g00010.1.sm.mkhc, Zpz_sc02065.1.g00040.1.am.mk, Zpz_sc02067.1.g00110.1.sm.mkhc, Zpz_sc02072.1.g00080.1.sm.mkhc, Zpz_sc02073.1.g00080.1.sm.mkhc, Zpz_sc02075.1.g00080.1.sm.mk, Zpz_sc02077.1.g00080.1.sm.mkhc, Zpz_sc02102.1.g00140.1.am.mk, Zpz_sc02102.1.g00150.1.sm.mkhc, Zpz_sc02108.1.g00050.1.am.mkhc, Zpz_sc02112.1.g00110.1.sm.mk, Zpz_sc02127.1.g00110.1.sm.mkhc, Zpz_sc02130.1.g00050.1.sm.mk, Zpz_sc02137.1.g00050.1.am.mk,
Zpz_sc02144.1.g00140.1.sm.mk, Zpz_sc02145.1.g00020.1.am.mk, Zpz_sc02146.1.g00030.1.sm.mkhc, Zpz_sc02146.1.g00050.1.am.mkhc, Zpz_sc02156.1.g00110.1.sm.mkhc, Zpz_sc02164.1.g00070.1.am.mk, Zpz_sc02168.1.g00030.1.am.mk, Zpz_sc02169.1.g00050.1.am.mk, Zpz_sc02181.1.g00010.1.sm.mk, Zpz_sc02181.1.g00140.1.sm.mkhc, Zpz_sc02183.1.g00010.1.sm.mkhc, Zpz_sc02226.1.g00060.1.sm.mkhc, Zpz_sc02256.1.g00020.1.sm.mk, Zpz_sc02256.1.g00080.1.sm.mk, Zpz_sc02256.1.g00090.1.am.mk, Zpz_sc02260.1.g00040.1.sm.mkhc, Zpz_sc02277.1.g00070.1.sm.mkhc, Zpz_sc02280.1.g00050.1.am.mk, Zpz_sc02300.1.g00100.1.am.mk, Zpz_sc02312.1.g00030.1.sm.mk, Zpz_sc02349.1.g00030.1.sm.mk, Zpz_sc02351.1.g00080.1.am.mk, Zpz_sc02376.1.g00020.1.am.mk, Zpz_sc02377.1.g00050.1.am.mk, Zpz_sc02386.1.g00040.1.sm.mkhc,
Zpz_sc02388.1.g00070.1.sm.mkhc, Zpz_sc02392.1.g00010.1.sm.mk, Zpz_sc02392.1.g00020.1.sm.mk, Zpz_sc02392.1.g00070.1.am.mk, Zpz_sc02402.1.g00050.1.am.mkhc, Zpz_sc02414.1.g00030.1.sm.mkhc, Zpz_sc02416.1.g00070.1.am.mkhc, Zpz_sc02421.1.g00080.1.sm.mkhc, Zpz_sc02421.1.g00090.1.am.mk, Zpz_sc02430.1.g00050.1.sm.mk, Zpz_sc02431.1.g00090.1.am.mk, Zpz_sc02434.1.g00080.1.sm.mk, Zpz_sc02442.1.g00040.1.am.mkhc, Zpz_sc02447.1.g00030.1.sm.mk, Zpz_sc02448.1.g00080.1.am.mk, Zpz_sc02448.1.g00100.1.sm.mk, Zpz_sc02456.1.g00010.1.am.mk, Zpz_sc02456.1.g00020.1.am.mkhc, Zpz_sc02461.1.g00060.1.sm.mkhc, Zpz_sc02463.1.g00120.1.sm.mkhc, Zpz_sc02469.1.g00030.1.sm.mk, Zpz_sc02470.1.g00080.1.am.mk, Zpz_sc02489.1.g00080.1.am.mk, Zpz_sc02493.1.g00050.1.sm.mkhc, Zpz_sc02495.1.g00070.1.sm.mk,
Zpz_sc02499.1.g00060.1.am.mk, Zpz_sc02523.1.g00020.1.am.mk, Zpz_sc02531.1.g00090.1.am.mk, Zpz_sc02531.1.g00100.1.am.mk, Zpz_sc02555.1.g00060.1.am.mk, Zpz_sc02558.1.g00040.1.sm.mkhc, Zpz_sc02558.1.g00070.1.sm.mkhc, Zpz_sc02562.1.g00030.1.sm.mkhc, Zpz_sc02592.1.g00070.1.am.mk, Zpz_sc02609.1.g00060.1.sm.mkhc, Zpz_sc02613.1.g00030.1.am.mkhc, Zpz_sc02629.1.g00080.1.sm.mkhc, Zpz_sc02636.1.g00030.1.sm.mk, Zpz_sc02642.1.g00010.1.sm.mk, Zpz_sc02644.1.g00060.1.am.mk, Zpz_sc02648.1.g00090.1.am.mk, Zpz_sc02648.1.g00100.1.am.mk, Zpz_sc02655.1.g00100.1.sm.mk, Zpz_sc02668.1.g00020.1.es.mkhc, Zpz_sc02688.1.g00130.1.am.mk, Zpz_sc02689.1.g00040.1.am.mk, Zpz_sc02690.1.g00140.1.am.mk, Zpz_sc02699.1.g00030.1.sm.mkhc, Zpz_sc02702.1.g00050.1.am.mkhc, Zpz_sc02705.1.g00100.1.am.mk,
Zpz_sc02706.1.g00010.1.sm.mk, Zpz_sc02722.1.g00010.1.am.mk, Zpz_sc02730.1.g00050.1.am.mk, Zpz_sc02730.1.g00060.1.am.mk, Zpz_sc02730.1.g00090.1.am.mk, Zpz_sc02735.1.g00080.1.es.mkhc, Zpz_sc02779.1.g00020.1.sm.mk, Zpz_sc02782.1.g00010.1.am.mk, Zpz_sc02797.1.g00050.1.am.mk, Zpz_sc02819.1.g00030.1.sm.mkhc, Zpz_sc02829.1.g00020.1.am.mk, Zpz_sc02829.1.g00030.1.am.mk, Zpz_sc02866.1.g00080.1.am.mk, Zpz_sc02869.1.g00030.1.am.mkhc, Zpz_sc02870.1.g00010.1.am.mk, Zpz_sc02870.1.g00020.1.am.mk, Zpz_sc02882.1.g00030.1.sm.mk, Zpz_sc02890.1.g00060.1.sm.mkhc, Zpz_sc02906.1.g00030.1.am.mk, Zpz_sc02938.1.g00010.1.am.mk, Zpz_sc02939.1.g00010.1.am.mk, Zpz_sc02951.1.g00080.1.am.mk, Zpz_sc02954.1.g00060.1.am.mk, Zpz_sc02957.1.g00020.1.sm.mkhc, Zpz_sc02969.1.g00030.1.am.mk,
Zpz_sc02994.1.g00020.1.am.mk, Zpz_sc03004.1.g00090.1.am.mk, Zpz_sc03012.1.g00040.1.sm.mk, Zpz_sc03017.1.g00030.1.am.mk, Zpz_sc03032.1.g00060.1.am.mk, Zpz_sc03034.1.g00010.1.sm.mk, Zpz_sc03047.1.g00100.1.sm.mk, Zpz_sc03048.1.g00010.1.sm.mk, Zpz_sc03049.1.g00060.1.am.mkhc, Zpz_sc03050.1.g00030.1.sm.mkhc, Zpz_sc03053.1.g00010.1.am.mk, Zpz_sc03055.1.g00070.1.sm.mkhc, Zpz_sc03072.1.g00080.1.am.mk, Zpz_sc03075.1.g00110.1.sm.mkhc, Zpz_sc03075.1.g00120.1.sm.mk, Zpz_sc03105.1.g00040.1.am.mk, Zpz_sc03110.1.g00030.1.sm.mkhc, Zpz_sc03111.1.g00080.1.sm.mk, Zpz_sc03115.1.g00010.1.sm.mkhc, Zpz_sc03124.1.g00010.1.sm.mk, Zpz_sc03163.1.g00030.1.am.mk, Zpz_sc03170.1.g00020.1.am.mkhc, Zpz_sc03203.1.g00100.1.am.mk, Zpz_sc03203.1.g00110.1.am.mk, Zpz_sc03223.1.g00040.1.am.mk,
Zpz_sc03227.1.g00040.1.sm.mk, Zpz_sc03229.1.g00020.1.am.mk, Zpz_sc03231.1.g00050.1.sm.mk, Zpz_sc03232.1.g00040.1.am.mk, Zpz_sc03236.1.g00050.1.sm.mk, Zpz_sc03250.1.g00040.1.am.mk, Zpz_sc03263.1.g00070.1.sm.mkhc, Zpz_sc03264.1.g00030.1.sm.mk, Zpz_sc03272.1.g00030.1.am.mk, Zpz_sc03273.1.g00010.1.am.mk, Zpz_sc03283.1.g00040.1.am.mk, Zpz_sc03311.1.g00060.1.sm.mk, Zpz_sc03333.1.g00030.1.am.mk, Zpz_sc03349.1.g00020.1.am.mk, Zpz_sc03366.1.g00010.1.am.mk, Zpz_sc03376.1.g00060.1.sm.mkhc, Zpz_sc03387.1.g00040.1.am.mk, Zpz_sc03391.1.g00050.1.sm.mk, Zpz_sc03391.1.g00060.1.sm.mkhc, Zpz_sc03400.1.g00050.1.am.mk, Zpz_sc03402.1.g00080.1.am.mk, Zpz_sc03467.1.g00020.1.sm.mkhc, Zpz_sc03468.1.g00040.1.am.mk, Zpz_sc03469.1.g00030.1.sm.mkhc, Zpz_sc03517.1.g00050.1.am.mk,
Zpz_sc03523.1.g00080.1.sm.mkhc, Zpz_sc03529.1.g00030.1.sm.mk, Zpz_sc03534.1.g00050.1.sm.mkhc, Zpz_sc03590.1.g00060.1.sm.mkhc, Zpz_sc03595.1.g00020.1.am.mk, Zpz_sc03618.1.g00020.1.am.mk, Zpz_sc03635.1.g00020.1.am.mk, Zpz_sc03655.1.g00010.1.sm.mkhc, Zpz_sc03705.1.g00010.1.sm.mk, Zpz_sc03709.1.g00010.1.am.mk, Zpz_sc03716.1.g00030.1.sm.mkhc, Zpz_sc03719.1.g00050.1.sm.mk, Zpz_sc03741.1.g00020.1.am.mk, Zpz_sc03744.1.g00010.1.am.mk, Zpz_sc03762.1.g00020.1.sm.mk, Zpz_sc03789.1.g00020.1.sm.mk, Zpz_sc03816.1.g00030.1.am.mk, Zpz_sc03816.1.g00060.1.am.mk, Zpz_sc03837.1.g00030.1.sm.mk, Zpz_sc03852.1.g00070.1.sm.mkhc, Zpz_sc03855.1.g00050.1.am.mk, Zpz_sc03860.1.g00020.1.am.mkhc, Zpz_sc03910.1.g00060.1.sm.mkhc, Zpz_sc03912.1.g00010.1.am.mk, Zpz_sc03927.1.g00050.1.am.mk,
Zpz_sc03948.1.g00030.1.am.mk, Zpz_sc03961.1.g00030.1.am.mk, Zpz_sc03961.1.g00040.1.am.mk, Zpz_sc03984.1.g00010.1.am.mkhc, Zpz_sc04000.1.g00040.1.sm.mkhc, Zpz_sc04014.1.g00030.1.am.mk, Zpz_sc04016.1.g00020.1.sm.mk, Zpz_sc04024.1.g00050.1.sm.mk, Zpz_sc04043.1.g00020.1.sm.mk, Zpz_sc04055.1.g00030.1.am.mk, Zpz_sc04074.1.g00060.1.am.mk, Zpz_sc04074.1.g00070.1.am.mk, Zpz_sc04078.1.g00010.1.am.mkhc, Zpz_sc04103.1.g00010.1.am.mk, Zpz_sc04127.1.g00040.1.am.mk, Zpz_sc04127.1.g00070.1.am.mk, Zpz_sc04145.1.g00060.1.am.mk, Zpz_sc04159.1.g00020.1.am.mk, Zpz_sc04161.1.g00030.1.sm.mk, Zpz_sc04164.1.g00010.1.sm.mkhc, Zpz_sc04164.1.g00020.1.am.mk, Zpz_sc04278.1.g00050.1.sm.mk, Zpz_sc04280.1.g00010.1.sm.mk, Zpz_sc04299.1.g00040.1.sm.mkhc, Zpz_sc04302.1.g00020.1.sm.mk,
Zpz_sc04321.1.g00010.1.sm.mkhc, Zpz_sc04371.1.g00030.1.sm.mk, Zpz_sc04392.1.g00010.1.am.mk, Zpz_sc04410.1.g00040.1.am.mk, Zpz_sc04471.1.g00030.1.am.mkhc, Zpz_sc04478.1.g00010.1.sm.mk, Zpz_sc04526.1.g00030.1.am.mk, Zpz_sc04544.1.g00010.1.am.mk, Zpz_sc04634.1.g00010.1.am.mkhc, Zpz_sc04652.1.g00020.1.sm.mkhc, Zpz_sc04672.1.g00010.1.am.mk, Zpz_sc04672.1.g00020.1.am.mk, Zpz_sc04737.1.g00010.1.sm.mk, Zpz_sc04737.1.g00020.1.sm.mkhc, Zpz_sc04764.1.g00020.1.sm.mkhc, Zpz_sc04813.1.g00020.1.am.mk, Zpz_sc04817.1.g00010.1.am.mk, Zpz_sc04860.1.g00010.1.am.mk, Zpz_sc04868.1.g00010.1.sm.mk, Zpz_sc04902.1.g00020.1.sm.mkhc, Zpz_sc04914.1.g00030.1.am.mk, Zpz_sc04918.1.g00010.1.am.mk, Zpz_sc04949.1.g00020.1.sm.mk, Zpz_sc04984.1.g00020.1.am.mk, Zpz_sc04986.1.g00030.1.am.mkhc,
Zpz_sc04992.1.g00010.1.am.mk, Zpz_sc05031.1.g00030.1.sm.mkhc, Zpz_sc05118.1.g00010.1.am.mk, Zpz_sc05145.1.g00010.1.sm.mkhc, Zpz_sc05161.1.g00010.1.am.mk, Zpz_sc05161.1.g00020.1.sm.mk, Zpz_sc05210.1.g00040.1.am.mk, Zpz_sc05215.1.g00010.1.am.mk, Zpz_sc05232.1.g00010.1.am.mk, Zpz_sc05351.1.g00010.1.sm.mkhc, Zpz_sc05386.1.g00030.1.am.mk, Zpz_sc05389.1.g00010.1.am.mk, Zpz_sc05410.1.g00010.1.am.mk, Zpz_sc05456.1.g00010.1.am.mk, Zpz_sc05702.1.g00010.1.am.mk, Zpz_sc05801.1.g00010.1.am.mk, Zpz_sc05895.1.g00020.1.am.mk, Zpz_sc05907.1.g00010.1.am.mk, Zpz_sc05917.1.g00030.1.am.mkhc, Zpz_sc06061.1.g00020.1.am.mk, Zpz_sc06243.1.g00010.1.am.mk, Zpz_sc06315.1.g00010.1.am.mk, Zpz_sc06315.1.g00020.1.am.mk, Zpz_sc06457.1.g00010.1.am.mk, Zpz_sc06471.1.g00010.1.am.mk,
Zpz_sc06624.1.g00010.1.am.mk, Zpz_sc06761.1.g00020.1.am.mk, Zpz_sc06781.1.g00010.1.am.mk, Zpz_sc06783.1.g00020.1.sm.mk, Zpz_sc06997.1.g00010.1.am.mk, Zpz_sc06997.1.g00020.1.am.mk, Zpz_sc07016.1.g00010.1.am.mk, Zpz_sc07544.1.g00020.1.am.mk, Zpz_sc07609.1.g00010.1.am.mk, Zpz_sc07621.1.g00010.1.am.mk, Zpz_sc07737.1.g00010.1.am.mkhc, Zpz_sc07782.1.g00010.1.am.mk, Zpz_sc07859.1.g00010.1.am.mk, Zpz_sc07930.1.g00010.1.am.mk, Zpz_sc08944.1.g00010.1.am.mk, Zpz_sc09187.1.g00010.1.am.mk, Zpz_sc09677.1.g00010.1.am.mk, Zpz_sc09872.1.g00010.1.am.mk, Zpz_sc09946.1.g00010.1.am.mk

Regulon: Zpz_sc01682.1.g00020.1.sm.mkhc targets
